Pathway: Cysteine and methionine metabolism - Kyrpidia spormannii
KEGG pathway kyr00270
Organism: Kyrpidia spormannii (Prokaryotes > Bacteria > Bacilli > Kyrpidia)
Projected from a reference pathway through KEGG orthologs, so not all of it need apply to this organism.
Class: Metabolism > Amino acid metabolism

Cysteine and methionine are sulfur-containing amino acids. Cysteine is synthesized from serine through different pathways in different organism groups. In bacteria and plants, cysteine is converted from serine (via acetylserine) by transfer of hydrogen sulfide. In animals, methionine-derived homocysteine is used as sulfur source and its condensation product with serine (cystathionine) is converted to cysteine. Cysteine is metabolized to pyruvate in multiple routes. Methionine is an essential amino acid, which animals cannot synthesize. In bacteria and plants, methionine is synthesized from aspartate. S-Adenosylmethionine (SAM), synthesized from methionine and ATP, is a methyl group donor in many important transfer reactions including DNA methylation for regulation of gene expression. SAM may also be used to regenerate methionine in the methionine salvage pathway.

Cysteine biosynthesis, serine => cysteine (module M00021, complete in this genome)
(1) L-Serine <=> O-Acetyl-L-serine. L-Serine + Acetyl-CoA <=> O-Acetyl-L-serine + CoA (R00586, EC 2.3.1.30). Catalysed by serine O-acetyltransferase: cysE (CVV65_00680).
(2) O-Acetyl-L-serine + Hydrogen sulfide => L-Cysteine. O-Acetyl-L-serine + Hydrogen sulfide <=> L-Cysteine + Acetate (R00897, EC 2.5.1.47). Catalysed by cysteine synthase: cysK (CVV65_09775).

Methionine biosynthesis, aspartate => homoserine => methionine (module M00017, partly present)
(1) L-Aspartate => 4-Phospho-L-aspartate. ATP + L-Aspartate <=> ADP + 4-Phospho-L-aspartate (R00480, EC 2.7.2.4). Catalysed by aspartate kinase: CVV65_04610, CVV65_08595.
(2) 4-Phospho-L-aspartate => L-Aspartate 4-semialdehyde. L-Aspartate 4-semialdehyde + Orthophosphate + NADP+ <=> 4-Phospho-L-aspartate + NADPH + H+ (R02291, EC 1.2.1.11). Catalysed by aspartate-semialdehyde dehydrogenase: CVV65_08600.
(3) L-Aspartate 4-semialdehyde <=> L-Homoserine. L-Homoserine + NAD+ <=> L-Aspartate 4-semialdehyde + NADH + H+ (R01773, EC 1.1.1.3). Catalysed by homoserine dehydrogenase: CVV65_11500. Alternatively: L-Homoserine + NADP+ <=> L-Aspartate 4-semialdehyde + NADPH + H+ (R01775, EC 1.1.1.3). Catalysed by homoserine dehydrogenase: CVV65_11500.
(4) L-Homoserine <=> O-Succinyl-L-homoserine. Succinyl-CoA + L-Homoserine <=> CoA + O-Succinyl-L-homoserine (R01777, EC 2.3.1.46). Catalysed by homoserine O-acetyltransferase/O-succinyltransferase: CVV65_04620.
(5) O-Succinyl-L-homoserine => L-Cystathionine. O-Succinyl-L-homoserine + L-Cysteine <=> L-Cystathionine + Succinate (R03260, EC 2.5.1.48). Catalysed by cystathionine gamma-synthase: CVV65_02865.
(6) From the product of step 3: L-Homoserine => O-Phospho-L-homoserine. ATP + L-Homoserine <=> ADP + O-Phospho-L-homoserine (R01771, EC 2.7.1.39). Catalysed by homoserine kinase: CVV65_04970.
(7) O-Phospho-L-homoserine => L-Cystathionine. Reaction R13363. No gene is listed for this step.
(8) L-Cystathionine => L-Homocysteine. Reaction R01286. No gene is listed for this step.
(9) L-Homocysteine => L-Methionine. 5-Methyltetrahydrofolate + L-Homocysteine <=> Tetrahydrofolate + L-Methionine (R00946, EC 2.1.1.13). Catalysed by 5-methyltetrahydrofolate--homocysteine methyltransferase: metH (CVV65_03145).

Methionine degradation (module M00035, partly present)
(1) L-Methionine => S-Adenosyl-L-methionine. Orthophosphate + Diphosphate + S-Adenosyl-L-methionine <=> ATP + L-Methionine + H2O (R00177, EC 2.5.1.6). Catalysed by S-adenosylmethionine synthetase: CVV65_14805.
(2) S-Adenosyl-L-methionine => S-Adenosyl-L-homocysteine. Reaction R04858. No gene is listed for this step.
(3) S-Adenosyl-L-homocysteine => L-Homocysteine. S-Adenosyl-L-homocysteine + H2O <=> Adenosine + L-Homocysteine (R00192, EC 3.13.2.1). Catalysed by adenosylhomocysteinase: CVV65_01110.
(4) L-Serine + L-Homocysteine => L-Cystathionine. Reaction R01290. No gene is listed for this step.

Further reactions
S-Adenosyl-L-methionine => S-Adenosylmethioninamine. S-Adenosyl-L-methionine + H+ <=> S-Adenosylmethioninamine + CO2 (R00178, EC 4.1.1.50). Catalysed by S-adenosylmethionine decarboxylase: CVV65_11750.
S-Adenosylmethioninamine => 5'-Methylthioadenosine. S-Adenosylmethioninamine + Putrescine <=> 5'-Methylthioadenosine + Spermidine (R01920, EC 2.5.1.16). Catalysed by spermidine synthase: CVV65_03680, CVV65_16250.
5'-Methylthioadenosine => S-Methyl-5-thio-D-ribose 1-phosphate. 5'-Methylthioadenosine + Orthophosphate <=> Adenine + S-Methyl-5-thio-D-ribose 1-phosphate (R01402, EC 2.4.2.28). Catalysed by purine-nucleoside/S-methyl-5'-thioadenosine phosphorylase / adenosine deaminase: CVV65_07185.
S-Methyl-5-thio-D-ribose 1-phosphate <=> S-Methyl-5-thio-D-ribulose 1-phosphate (R04420, EC 5.3.1.23). Catalysed by methylthioribose-1-phosphate isomerase: mtnA (CVV65_08025).
4-Methylthio-2-oxobutanoic acid <=> L-Methionine. L-Glutamine + 4-Methylthio-2-oxobutanoic acid <=> 2-Oxoglutaramate + L-Methionine (R12507, EC 2.6.1.117). Catalysed by L-glutamine---4-(methylsulfanyl)-2-oxobutanoate aminotransferase: CVV65_13765.
Methanethiol => L-Methionine. O-Acetyl-L-homoserine + Methanethiol <=> L-Methionine + Acetate (R00651, EC 2.5.1.49). Catalysed by O-acetylhomoserine (thiol)-lyase: CVV65_05215.
5'-Methylthioadenosine => 5'-S-Methyl-5'-thioinosine. 5'-Methylthioadenosine + H2O <=> 5'-S-Methyl-5'-thioinosine + Ammonia (R09660, EC 3.5.4.31). Catalysed by 5-methylthioadenosine/S-adenosylhomocysteine deaminase: CVV65_08030.
S-Inosyl-L-homocysteine => S-Adenosyl-L-homocysteine. S-Adenosyl-L-homocysteine + H2O <=> S-Inosyl-L-homocysteine + Ammonia (R00193, EC 3.5.4.28). Catalysed by 5-methylthioadenosine/S-adenosylhomocysteine deaminase: CVV65_08030.
L-Homoserine => O-Acetyl-L-homoserine. Acetyl-CoA + L-Homoserine <=> CoA + O-Acetyl-L-homoserine (R01776, EC 2.3.1.31). Catalysed by homoserine O-acetyltransferase/O-succinyltransferase: CVV65_04620.
O-Acetyl-L-homoserine => L-Homocysteine. O-Acetyl-L-homoserine + Hydrogen sulfide <=> L-Homocysteine + Acetate (R01287, EC 2.5.1.49). Catalysed by O-acetylhomoserine (thiol)-lyase: CVV65_05215.
O-Acetyl-L-homoserine => L-Homocysteine. O-Acetyl-L-homoserine + Thiosulfate + Thioredoxin + H+ <=> L-Homocysteine + Sulfite + Thioredoxin disulfide + Acetate (R02026). Catalysed by cystathionine gamma-synthase: CVV65_02865; O-acetylhomoserine (thiol)-lyase: CVV65_05215.
O-Acetyl-L-homoserine => L-Cystathionine. O-Acetyl-L-homoserine + L-Cysteine <=> L-Cystathionine + Acetate (R03217, EC 2.5.1.48). Catalysed by cystathionine gamma-synthase: CVV65_02865.
O-Succinyl-L-homoserine => 2-Oxobutanoate. O-Succinyl-L-homoserine + H2O <=> 2-Oxobutanoate + Succinate + Ammonia (R00999, EC 2.5.1.48). Catalysed by cystathionine gamma-synthase: CVV65_02865.
2-Oxobutanoate <=> (S)-2-Aminobutanoate. (S)-2-Aminobutanoate + 2-Oxoglutarate <=> 2-Oxobutanoate + L-Glutamate (R10991, EC 2.6.1.42). Catalysed by branched-chain amino acid aminotransferase: CVV65_01230, ilvE (CVV65_11480).
O-Succinyl-L-homoserine => L-Homocysteine. O-Succinyl-L-homoserine + Hydrogen sulfide <=> L-Homocysteine + Succinate (R01288, EC 2.5.1.48). Catalysed by cystathionine gamma-synthase: CVV65_02865.
3-Sulfino-L-alanine => 3-Sulfinylpyruvate. 3-Sulfino-L-alanine + 2-Oxoglutarate <=> 3-Sulfinylpyruvate + L-Glutamate (R02619, EC 2.6.1.1). Catalysed by aspartate aminotransferase: CVV65_16260.
Mercaptopyruvate => Pyruvate. Mercaptopyruvate + Thioredoxin <=> Hydrogen sulfide + Pyruvate + Thioredoxin disulfide (R03105, EC 2.8.1.2). Catalysed by thiosulfate/3-mercaptopyruvate sulfurtransferase: CVV65_12275.
L-Cysteine <=> Mercaptopyruvate. L-Cysteine + 2-Oxoglutarate <=> Mercaptopyruvate + Glutamate (R00896, EC 2.6.1.1). Catalysed by aspartate aminotransferase: CVV65_16260.
L-Cysteate <=> 3-Sulfopyruvate. L-Cysteate + 2-Oxoglutarate <=> 3-Sulfopyruvate + L-Glutamate (R02433, EC 2.6.1.1). Catalysed by aspartate aminotransferase: CVV65_16260.
O-Phospho-L-serine <=> 3-Phosphonooxypyruvate. O-Phospho-L-serine + 2-Oxoglutarate <=> 3-Phosphonooxypyruvate + L-Glutamate (R04173, EC 2.6.1.52). Catalysed by phosphoserine aminotransferase: CVV65_11105.
3-Phosphonooxypyruvate <=> 3-Phospho-D-glycerate. 3-Phospho-D-glycerate + NAD+ <=> 3-Phosphonooxypyruvate + NADH + H+ (R01513, EC 1.1.1.95). Catalysed by D-3-phosphoglycerate dehydrogenase / 2-oxoglutarate reductase: CVV65_07385.
O-Phospho-L-serine => L-Cysteine. O-Phospho-L-serine + Hydrogen sulfide <=> L-Cysteine + Orthophosphate (R07274, EC 2.5.1.47). Catalysed by cysteine synthase: cysK.
L-Methionine S-oxide => L-Methionine. L-Methionine + Thioredoxin disulfide + H2O <=> L-Methionine S-oxide + Thioredoxin (R02025, EC 1.8.4.14). Catalysed by L-methionine (R)-S-oxide reductase: CVV65_12435.
(2R)-3-Sulfolactate <=> 3-Sulfopyruvate. (2R)-3-Sulfolactate + NAD+ <=> 3-Sulfopyruvate + NADH + H+ (R07136, EC 1.1.1.37). Catalysed by malate dehydrogenase: mdh (CVV65_12105), mdh (CVV65_12955).

Modules complete in this genome
Cysteine biosynthesis, serine => cysteine (M00021)
